Protein glycosylation in Candidatus Nitrosomarinus catalinensis

Class: Protein modification. Proteins placed by automatic annotation (unreviewed entries).

Other members. Genes: NMSP_0121 (A0A2Z2HHV0)
